MapMan bin: RNA processing > organelle machinery > pre-mRNA splicing > mitochondrial RNA splicing > group-II intron splicing > splicing factor (mCSF)
Species: Triticum turgidum
Database: MapMan bin assignment (PLAZA 5.0)
Identifier: 16.11.4.2.1.8
Parent bin: RNA processing > organelle machinery > pre-mRNA splicing > mitochondrial RNA splicing > group-II intron splicing

Genes assigned to this bin (3):
- TRITD3Bv1G042470
- TRITD6Av1G034280
- TRITD6Bv1G046790
